Organism: Thermoanaerobacter thermohydrosulfuricus WC1. Proteins placed by automatic annotation (unreviewed entries).

Sub-pathway: FAD from FMN
Step 1 of 1: FAD synthase (EC 2.7.7.2); riboflavin kinase (EC 2.7.1.26). Genes: TthWC1_0133 (M8DJV1)
  FMN + ATP + H(+) = FAD + diphosphate [RHEA:17237]
  riboflavin + ATP = FMN + ADP + H(+) [RHEA:14357]

Pathway: FAD biosynthesis (cofactor biosynthesis) in Thermoanaerobacter thermohydrosulfuricus WC1.
